L-aspartate degradation I

Organism: Zea mays CML52
Source: MaizeGDB_E2P2_CML52 E2P2 pathway table (computationally predicted pathway/genome database)

Reaction steps:
1. L-aspartate + 2-oxoglutarate <=> oxaloacetate + L-glutamate (EC 2.6.1.1; ASPAMINOTRANS-RXN)
   enzyme: aspartate transaminase, encoded by Zm00019ab138450, Zm00019ab143790, Zm00019ab228760, Zm00019ab247550, Zm00019ab331290, Zm00019ab336210

Genes (6): Zm00019ab138450, Zm00019ab143790, Zm00019ab228760, Zm00019ab247550, Zm00019ab331290, Zm00019ab336210

Identifier: ASPARTATE-DEG1-PWY
Pathway class: L-aspartate Degradation
Evidence in the reference record: computational

Summary (from the reference record of this pathway):
In prokaryotes and eukaryotes the four-carbon amino acid aspartate is converted to the corresponding keto acid oxaloacetate by transamination using α-ketoglutarate as acceptor of the amino group. This reversible reaction also biosynthesizes aspartate (see pathway L-aspartate biosynthesis). Oxaloacetate is a tricarboxylic acid (TCA) cycle intermediate, as shown in the pathway link. Oxaloacetate can also be converted by phosphoenolpyruvate carboxykinase to phosphoenolpyruvate for use in gluconeogenesis (see pathway gluconeogenesis I). Aspartate is therefore a link between amino acid and carbohydrate metabolism. In addition, aspartate is a precursor for the biosynthesis of many other compounds including lysine, threonine, methionine and NAD+ (see aspartate superpathway and L-aspartate biosynthesis).

There are also several other routes for aspartate degradation. In mammals and most land vertebrates, aspartate can be degraded by entering the urea cycle at the point of citrulline, and is ultimately converted to fumarate (see pathway urea cycle). In another eukaryotic route, aspartate is degraded to malate as part of the reversible malate-aspartate shuttle found in liver, heart and kidney. This is one of several shuttle mechanisms used to transfer electrons from cytosolic NADH produced by glycolysis into the mitochondrion, because NADH itself cannot cross the inner mitochondrial membrane (see pathway L-aspartate degradation II). In prokaryotes, aspartate can be degraded to fumarate by aspartate ammonia-lyase (see pathway L-glutamate degradation II). [Voet04] [Gottschalk86] [Salway04a]
